N(7)-methylguanine-tRNA biosynthesis in Coffea canephora

Class: tRNA modification. Proteins placed by automatic annotation (unreviewed entries).

Member: tRNA (guanine(46)-N(7))-methyltransferase (EC 2.1.1.33). Genes: GSCOC_T00033401001 (A0A068USJ3)
  guanosine(46) in tRNA + S-adenosyl-L-methionine = N(7)-methylguanosine(46) in tRNA + S-adenosyl-L-homocysteine [RHEA:42708]
Other members. Genes: GSCOC_T00016084001 (A0A068U664)
